L-leucine biosynthesis in Methanobrevibacter woesei

Class: Amino-acid biosynthesis. Proteins placed by automatic annotation (unreviewed entries).

Sub-pathway: L-leucine from 3-methyl-2-oxobutanoate
Step 2 of 4: 3-isopropylmalate dehydratase (EC 4.2.1.33). Genes: dmdB_2 (MBBWO_15250, A0A2U1S5C1), dmdA_2 (MBBWO_15240, A0A2U1S5E7), dmdA_1 (MBBWO_14130, A0A2U1S610)
  (2R,3S)-3-isopropylmalate = (2S)-2-isopropylmalate [RHEA:32287]
Step 4 of 4: branched-chain-amino-acid transaminase (EC 2.6.1.42). Genes: ilvE (MBBWO_04890, A0A2U1S6H1)
  L-valine + 2-oxoglutarate = 3-methyl-2-oxobutanoate + L-glutamate [RHEA:24813]
  L-leucine + 2-oxoglutarate = 4-methyl-2-oxopentanoate + L-glutamate [RHEA:18321]
  L-isoleucine + 2-oxoglutarate = (S)-3-methyl-2-oxopentanoate + L-glutamate [RHEA:24801]
